Nitrogen metabolism in Candidimonas nitroreducens SC 089
Subsystem of EMBL GEMs Candidimonas nitroreducens SC 089, a genome-scale metabolic model of Candidimonas nitroreducens SC 089. It holds 9 reactions and 9 genes.
The model file names no subsystems; reactions are grouped by the subsystem or pathway that their identifiers have in BiGG, VMH, KEGG or MetaCyc, so a group may be only a fragment of its pathway.

1. Allantoinase, EC 3.5.2.5
   Allantoin + H2O -> Allantoate + H+  (cytosol)
   Genes: WP_088602315.1 or WP_088602511.1 or WP_088602629.1

2. Cyanate aminohydrolase, EC 4.2.1.104
   Cyanate + 3 H+ + Bicarbonate -> 2 CO2 + Ammonium  (cytosol)

3. Carboxylic acid dissociation
   CO2 + H2O <-> Carbonic acid  (cytosol)
   Genes: WP_088605753.1 or WP_088605909.1

4. Nitric oxide dioxygenase, EC 1.14.12.17
   Nicotinamide adenine dinucleotide - reduced + 2 Nitric oxide + 2 O2 -> H+ + Nicotinamide adenine dinucleotide + 2 Nitrate  (cytosol)
   Genes: WP_088602076.1

5. Ferredoxin-nitrate reductase, EC 1.7.7.2
   2 H+ + Nitrate + 2 Reduced ferredoxin -> H2O + Nitrite + 2 Oxidized ferredoxin  (cytosol)
   Genes: WP_088606112.1

6. Nitric oxide dioxygenase, EC 1.14.12.17
   Nicotinamide adenine dinucleotide phosphate - reduced + 2 Nitric oxide + 2 O2 -> H+ + Nicotinamide adenine dinucleotide phosphate + 2 Nitrate  (cytosol)
   Genes: WP_088602076.1

7. Nitric Oxide reductase (cytochrome b) periplasmic
   Menaquinol 8 [cytosol] + 2 Nitric oxide [periplasm] -> Menaquinone 8 [cytosol] + H2O [periplasm] + Nitrous oxide [periplasm]
   Genes: WP_088603679.1

8. Phenethylamine oxidase, EC 1.4.3.6
   H2O + O2 + Phenethylamine -> Hydrogen peroxide + Ammonium + Phenylacetaldehyde  (periplasm)

9. Ureidoglycolate hydrolase, EC 3.5.3.19
   2 H+ + H2O + (-)-Ureidoglycolate -> CO2 + Glyoxylate + 2 Ammonium  (cytosol)
   Genes: WP_088605279.1